# Lipid metabolism > sphingolipid biosynthesis > sphingoid long-chain base kinase

Organism: Eragrostis curvula
Source: MapMan bin assignment (PLAZA 5.0)

Genes assigned to this bin (4):
EJB05_09178, EJB05_23709, EJB05_23726, EJB05_38533

Identifier: 5.4.8
Parent bin: Lipid metabolism > sphingolipid biosynthesis
